Dimethylallyl diphosphate biosynthesis in Sphingorhabdus contaminans

Class: Isoprenoid biosynthesis. Proteins placed by automatic annotation (unreviewed entries).

Sub-pathway: dimethylallyl diphosphate from (2E)-4-hydroxy-3-methylbutenyl diphosphate
Step 1 of 1: 4-hydroxy-3-methylbut-2-enyl diphosphate reductase (EC 1.17.7.4). Genes: ispH (FOM92_01970, A0A553WHW9)
  dimethylallyl diphosphate + 2 oxidized [2Fe-2S]-[ferredoxin] + H2O = (2E)-4-hydroxy-3-methylbut-2-enyl diphosphate + 2 reduced [2Fe-2S]-[ferredoxin] + 2 H(+) [RHEA:24825]
  isopentenyl diphosphate + 2 oxidized [2Fe-2S]-[ferredoxin] + H2O = (2E)-4-hydroxy-3-methylbut-2-enyl diphosphate + 2 reduced [2Fe-2S]-[ferredoxin] + 2 H(+) [RHEA:24488]
